Protein modification > targeting peptide maturation > endomembrane system > signal peptidase (SPP)
Lolium perenne, MapMan bin assignment (PLAZA 5.0)

Identifier: 18.11.1.4
Parent bin: Protein modification > targeting peptide maturation > endomembrane system

Genes assigned to this bin (6):
V3.Lp_chr3_0G22368, V3.Lp_chr3_0G24302, V3.Lp_chr6_0G2244, V3.Lp_chr6_0G2498, V3.Lp_chr7_0.1G30, V3.Lp_chr7_0.1G4660
